Tyrosine metabolism - Candidatus Paraluminiphilus aquimaris
KEGG pathway paqm00350
Organism: Candidatus Paraluminiphilus aquimaris (Prokaryotes > Bacteria > other Gammaproteobacteria > Paraluminiphilus)
Genes are placed on KEGG's reference pathway by orthology. The organism may not use every step.
Class: Metabolism > Amino acid metabolism

Reactions
- L-Tyrosine <=> 3-(4-Hydroxyphenyl)pyruvate. L-Tyrosine + 2-Oxoglutarate <=> 3-(4-Hydroxyphenyl)pyruvate + L-Glutamate (R00734, EC 2.6.1.57, 2.6.1.9). Catalysed by histidinol-phosphate aminotransferase: E0F26_06655, E0F26_09755; aromatic-amino-acid transaminase: E0F26_00040.
- Tyramine => 4-Hydroxyphenylacetaldehyde. Tyramine + H2O + Oxygen <=> 4-Hydroxyphenylacetaldehyde + Ammonia + Hydrogen peroxide (R02382, EC 1.4.3.21). Catalysed by primary-amine oxidase: E0F26_01355.
- Succinate semialdehyde => Succinate. Succinate semialdehyde + NAD+ + H2O <=> Succinate + NADH + H+ (R00713, EC 1.2.1.16). Catalysed by succinate-semialdehyde dehydrogenase / glutarate-semialdehyde dehydrogenase: E0F26_10100.
- Succinate semialdehyde => Succinate. Succinate semialdehyde + NADP+ + H2O <=> Succinate + NADPH + H+ (R00714, EC 1.2.1.16, 1.2.1.79). Catalysed by succinate-semialdehyde dehydrogenase / glutarate-semialdehyde dehydrogenase: E0F26_10100.
- Dopamine => 3,4-Dihydroxyphenylacetaldehyde. Dopamine + H2O + Oxygen <=> 3,4-Dihydroxyphenylacetaldehyde + Ammonia + Hydrogen peroxide (R04300, EC 1.4.3.21). Catalysed by primary-amine oxidase: E0F26_01355.
- 3,4-Dihydroxyphenylethyleneglycol <=> 3,4-Dihydroxymandelaldehyde. 3,4-Dihydroxyphenylethyleneglycol + NAD+ <=> 3,4-Dihydroxymandelaldehyde + NADH + H+ (R04880, EC 1.1.1.1). Catalysed by S-(hydroxymethyl)glutathione dehydrogenase / alcohol dehydrogenase: E0F26_05100.
